Organism: Tripterygium wilfordii
Source: MapMan bin assignment (PLAZA 5.0)

Genes assigned to this bin (8):
TWI39G0966, TWI12G1132, TWI79G1230, TWI38G0838, TWI31G0667, TWI38G1825, TWI56G0470, TWI36G0672

MapMan bin: Chromatin organisation > nucleosome remodeling > SWI/SNF chromatin remodeling complexes > BAF-type modules > component BRD
Identifier: 12.4.1.2.2
Parent bin: Chromatin organisation > nucleosome remodeling > SWI/SNF chromatin remodeling complexes > BAF-type modules
